Phosphatidylglycerol biosynthesis in Candida albicans WO-1

Class: Phospholipid metabolism. Proteins placed by automatic annotation (unreviewed entries).

Sub-pathway: phosphatidylglycerol from CDP-diacylglycerol
Step 1 of 2: CDP-diacylglycerol--glycerol-3-phosphate 1-phosphatidyltransferase (EC 2.7.8.5). Genes: CAWG_05404 (C4YTB8)
  a CDP-1,2-diacyl-sn-glycerol + sn-glycerol 3-phosphate = a 1,2-diacyl-sn-glycero-3-phospho-(1'-sn-glycero-3'-phosphate) + CMP + H(+) [RHEA:12593]
